CMP-3-deoxy-D-manno-octulosonate biosynthesis in Xenorhabdus nematophila ATCC 19061

Class: Nucleotide-sugar biosynthesis. Proteins placed by automatic annotation (unreviewed entries).

Sub-pathway: CMP-3-deoxy-D-manno-octulosonate from 3-deoxy-D-manno-octulosonate and CTP
Step 1 of 1: 3-deoxy-manno-octulosonate cytidylyltransferase (EC 2.7.7.38). Genes: kdsB (XNC1_1571, D3VBJ5)
  3-deoxy-alpha-D-manno-oct-2-ulosonate + CTP = CMP-3-deoxy-beta-D-manno-octulosonate + diphosphate [RHEA:23448]
